Organism: Moorena producens 3L. Proteins placed by automatic annotation (unreviewed entries).

Member: glutathione gamma-glutamate hydrolase (EC 3.4.19.13); gamma-glutamyltransferase (EC 2.3.2.2). Genes: LYNGBM3L_22740 (F4XMT2)
  an S-substituted glutathione + H2O = an S-substituted L-cysteinylglycine + L-glutamate [RHEA:59468]
  an N-terminal (5-L-glutamyl)-[peptide] + an alpha-amino acid = 5-L-glutamyl amino acid + an N-terminal L-alpha-aminoacyl-[peptide] [RHEA:23904]
  glutathione + H2O = L-cysteinylglycine + L-glutamate [RHEA:28807]

Pathway: glutathione metabolism (sulfur metabolism) in Moorena producens 3L.
